7-cyano-7-deazaguanine biosynthesis in Aeoliella mucimassa

Class: Purine metabolism. Proteins placed by automatic annotation (unreviewed entries).

Member: 6-carboxytetrahydropterin synthase (EC 4.1.2.50). Genes: queD (Pan181_25510, A0A518ANP2), Pan181_43830 (A0A518ATX6)
  7,8-dihydroneopterin 3'-triphosphate + H2O = 6-carboxy-5,6,7,8-tetrahydropterin + triphosphate + acetaldehyde + 2 H(+) [RHEA:27966]
Member: 7-carboxy-7-deazaguanine synthase (EC 4.3.99.3). Genes: queE (Pan181_21620, A0A518AMK7)
  6-carboxy-5,6,7,8-tetrahydropterin + H(+) = 7-carboxy-7-carbaguanine + NH4(+) [RHEA:27974]
Member: 7-cyano-7-deazaguanine synthase (EC 6.3.4.20). Genes: queC (Pan181_21610, A0A518AMK0)
  7-carboxy-7-carbaguanine + NH4(+) + 2 ATP = 7-cyano-7-carbaguanine + 2 AMP + 2 diphosphate + 2 H(+) [RHEA:27982]
